MapMan bin: Chromatin organisation > post-translational histone modification > histone lysine methylation
Species: Miscanthus sinensis
Database: MapMan bin assignment (PLAZA 5.0)
Identifier: 12.3.3
Parent bin: Chromatin organisation > post-translational histone modification
Child terms with annotated genes: Chromatin organisation > post-translational histone modification > histone lysine methylation > COMPASS histone trimethylation complex (13); Chromatin organisation > post-translational histone modification > histone lysine methylation > class-I histone methyltransferase activities (42); Chromatin organisation > post-translational histone modification > histone lysine methylation > class-II histone methyltransferase (ASH) (12); Chromatin organisation > post-translational histone modification > histone lysine methylation > class-III histone methyltransferase (Trithorax) (16); Chromatin organisation > post-translational histone modification > histone lysine methylation > class-IV histone methyltransferase (ATXR) (7); Chromatin organisation > post-translational histone modification > histone lysine methylation > class-V histone methyltransferase (Suvar) (10); Chromatin organisation > post-translational histone modification > histone lysine methylation > AOD group histone demethylase activities (5); Chromatin organisation > post-translational histone modification > histone lysine methylation > JmjC group histone demethylase activities (43); Chromatin organisation > post-translational histone modification > histone lysine methylation > histone methylation reader activities (10)

Chromatin organisation > post-translational histone modification > histone lysine methylation > COMPASS histone trimethylation complex (13):
- Misin03G030600
- Misin04G010800
- Misin11G180200
- Misin09G020600
- Misin01G097300
- Misin09G020700
- MisinT437100
- Misin03G318600
- Misin15G000800
- Misin01G442800
- Misin02G425200
- Misin10G017400
- Misin10G017500

Chromatin organisation > post-translational histone modification > histone lysine methylation > class-I histone methyltransferase activities (42):
- Misin07G178700
- Misin01G379900
- Misin05G182400
- MisinT048700
- Misin07G138500
- Misin15G124400
- Misin06G363700
- Misin16G261000
- MisinT487900
- Misin05G047400
- MisinT048800
- Misin08G252100
- Misin08G130100
- Misin16G055100
- MisinT488000
- Misin07G334700
- Misin01G088500
- Misin03G136300
- Misin07G178900
- Misin19G056100
- Misin05G157900
- Misin17G269300
- Misin02G368300
- Misin08G041900
- Misin17G050800
- Misin01G140500
- Misin12G011300
- Misin07G456100
- Misin05G168900
- Misin14G104600
- MisinT261400
- MisinT506300
- Misin05G157800
- Misin07G041600
- Misin04G152700
- MisinT363300
- Misin18G056000
- Misin02G134300
- Misin02G068600
- Misin02G133700
- Misin13G051800
- Misin06G184200

Chromatin organisation > post-translational histone modification > histone lysine methylation > class-II histone methyltransferase (ASH) (12):
Misin02G100500, Misin12G078400, Misin13G049800, Misin07G297700, Misin03G137100, Misin07G406000, Misin08G163200, Misin07G358300, Misin08G197000, Misin13G119400, Misin04G151200, Misin07G406100

Chromatin organisation > post-translational histone modification > histone lysine methylation > class-III histone methyltransferase (Trithorax) (16):
- Misin02G462500
- Misin02G220400
- Misin12G228000
- MisinT465300
- Misin06G023700
- Misin06G203400
- Misin03G126200
- Misin04G139000
- Misin15G022100
- Misin01G228600
- Misin14G044800
- Misin13G044600
- MisinT580500
- Misin07G131000
- Misin05G020400
- Misin12G231400

Chromatin organisation > post-translational histone modification > histone lysine methylation > class-IV histone methyltransferase (ATXR) (7):
Misin06G388700, Misin08G288400, Misin10G173600, MisinT162000, Misin05G383000, Misin10G173500, Misin10G173400

Chromatin organisation > post-translational histone modification > histone lysine methylation > class-V histone methyltransferase (Suvar) (10):
- Misin07G462400
- Misin06G278100
- Misin13G141100
- Misin07G278200
- Misin11G267300
- Misin05G286700
- Misin07G409900
- Misin08G204200
- MisinT365000
- MisinT473500

Chromatin organisation > post-translational histone modification > histone lysine methylation > AOD group histone demethylase activities (5):
- Misin02G286900
- Misin07G177600
- Misin12G174800
- Misin12G175400
- MisinT159700

Chromatin organisation > post-translational histone modification > histone lysine methylation > JmjC group histone demethylase activities (43):
- Misin04G228200
- Misin04G320600
- Misin08G248700
- Misin02G230200
- Misin01G328400
- Misin18G119700
- Misin05G166200
- Misin07G534400
- Misin07G309600
- Misin01G155000
- Misin19G118300
- Misin08G004000
- Misin02G346200
- Misin02G320800
- Misin07G213300
- Misin03G328300
- Misin02G152000
- Misin01G152100
- Misin18G282400
- Misin16G098300
- Misin03G186500
- Misin02G472900
- Misin02G259800
- Misin19G279000
- Misin01G479800
- Misin07G008100
- Misin13G182800
- Misin02G149900
- Misin01G265200
- MisinT449100
- Misin04G183000
- Misin07G453500
- Misin03G161700
- Misin04G011200
- Misin06G411900
- Misin08G318300
- Misin10G135700
- Misin06G158400
- MisinT030300
- Misin01G355700
- Misin07G230300
- Misin09G120100
- Misin09G160200

Chromatin organisation > post-translational histone modification > histone lysine methylation > histone methylation reader activities (10):
- Misin03G128200
- Misin03G128300
- Misin04G141500
- Misin04G229300
- Misin07G233700
- Misin07G332100
- Misin13G079100
- Misin16G044100
- Misin17G036000
- MisinT265900
